Organism: Citrus clementina
Source: MapMan bin assignment (PLAZA 5.0)

Subgroup 1 (9):
- Ciclev10000117m.g
- LOC18036087 (cellulose synthase A catalytic subunit 2 [UDP-forming])
- LOC18042773 (cellulose synthase A catalytic subunit 2 [UDP-forming])
- LOC18044911 (cellulose synthase A catalytic subunit 3 [UDP-forming])
- LOC18049131 (cellulose synthase A catalytic subunit 4 [UDP-forming])
- LOC18053215 (cellulose synthase A catalytic subunit 8 [UDP-forming])
- LOC18053865 (cellulose synthase A catalytic subunit 7 [UDP-forming])
- LOC18053866 (cellulose synthase A catalytic subunit 7 [UDP-forming])
- LOC18054789 (cellulose synthase A catalytic subunit 1 [UDP-forming])

Class-A endo-1,4-beta-glucanase (4):
Ciclev10003884m.g, LOC18040647, LOC18049105, LOC18050607

MapMan bin: Cell wall organisation > cellulose > cellulose synthase complex (CSC) > CSC components
Identifier: 21.1.1.1
Parent bin: Cell wall organisation > cellulose > cellulose synthase complex (CSC)
Child terms with annotated genes: Cell wall organisation > cellulose > cellulose synthase complex (CSC) > CSC components > cellulose synthase (CesA) (9); Cell wall organisation > cellulose > cellulose synthase complex (CSC) > CSC components > class-A endo-1,4-beta-glucanase (KOR) (4)
